Organism: Tolypocladium paradoxum. Proteins placed by automatic annotation (unreviewed entries).

Sub-pathway: L-leucine from 3-methyl-2-oxobutanoate
Step 2 of 4: 3-isopropylmalate dehydratase (EC 4.2.1.33). Genes: TPAR_00333 (A0A2S4LAN4)
  (2R,3S)-3-isopropylmalate = (2S)-2-isopropylmalate [RHEA:32287]
Step 3 of 4: 3-isopropylmalate dehydrogenase (EC 1.1.1.85). Genes: TPAR_08401 (A0A2S4KMG4), TPAR_01058 (A0A2S4L8H6)
  (2R,3S)-3-isopropylmalate + NAD(+) = 4-methyl-2-oxopentanoate + CO2 + NADH [RHEA:32271]

Pathway: L-leucine biosynthesis (amino-acid biosynthesis) in Tolypocladium paradoxum.
